Polyketide sugar unit biosynthesis - Aquirhabdus parva
KEGG pathway mbah00523
Organism: Aquirhabdus parva (Prokaryotes > Bacteria > other Gammaproteobacteria > Aquirhabdus)
Derived from the reference map by orthology, which does not show that the pathway is active here.
Class: Metabolism > Metabolism of terpenoids and polyketides

[dTDP-L-Rha biosynthesis, Glc-1P => dTDP-L-Rha (module M00793, complete in this genome)]
(1) D-Glucose 1-phosphate => dTDP-glucose. dTTP + D-Glucose 1-phosphate <=> Diphosphate + dTDP-glucose (R02328, EC 2.7.7.24). Catalysed by glucose-1-phosphate thymidylyltransferase: rfbA (HYN46_16325).
(2) dTDP-glucose => dTDP-4-oxo-6-deoxy-D-glucose. dTDP-glucose <=> dTDP-4-oxo-6-deoxy-D-glucose + H2O (R06513, EC 4.2.1.46). Catalysed by dTDP-glucose 4,6-dehydratase: rfbB (HYN46_16315).
(3) dTDP-4-oxo-6-deoxy-D-glucose <=> dTDP-4-dehydro-beta-L-rhamnose (R06514, EC 5.1.3.13). Catalysed by dTDP-4-dehydrorhamnose 3,5-epimerase: rfbC (HYN46_16330).
(4) dTDP-4-dehydro-beta-L-rhamnose => dTDP-L-rhamnose. dTDP-L-rhamnose + NADP+ <=> dTDP-4-dehydro-beta-L-rhamnose + NADPH + H+ (R02777, EC 1.1.1.133). Catalysed by dTDP-4-dehydrorhamnose reductase: HYN46_16320.

[Modules complete in this genome]
- dTDP-L-Rha biosynthesis, Glc-1P => dTDP-L-Rha (M00793)
